ecModel_batch (Yeast-Species-GEMs, ec_Lachancea_fermentati_GEM): Sesquiterpenoid and triterpenoid biosynthesis
Organism: Lachancea fermentati
3 reactions and 2 genes.

- H+ + NADH + oxygen + squalene → (S)-2,3-epoxysqualene + H2O + NAD in the endoplasmic reticulum. squalene epoxidase (NAD) (EC 1.14.14.17), encoded by ERG1 [A0A1G4M7C7_LACFM].
- H+ + NADPH + oxygen + squalene → (S)-2,3-epoxysqualene + H2O + NADP(+) in the endoplasmic reticulum. squalene epoxidase (NADP) (EC 1.14.14.17), encoded by ERG1 [A0A1G4M7C7_LACFM].
- 2 farnesyl diphosphate + H+ + NADPH → 2 diphosphate + NADP(+) + squalene in the cytoplasm. squalene synthase (EC 2.5.1.21), encoded by ERG9 [A0A1G4MH81_LACFM].

Genes: ERG1, ERG9